One subsystem of AGORA2 Pseudomonas otitidis LNU E 001, a genome-scale metabolic model of Pseudomonas otitidis LNU E 001, version 2.01: 15 reactions and 24 genes.
Reactions are grouped by the subsystem they have in other AGORA2 strains.

1. Formate Dehydrogenase, EC 1.2.1.2
   Formate + NAD+ -> CO2 + NADH  (cytoplasm)
   Genes: CR65_RS0123410 or CR65_RS0123420 or CR65_RS0123415 or CR65_RS0125325 or CR65_RS0125320
   Rhea 15988; KEGG R00519; MetaNetX MNXR99475

2. glu-L[c]:ferredoxin oxidoreductase (transaminating), EC 1.4.7.1
   Oxidized ferredoxin + 2 L-glutamate <-> 2-Oxoglutarate + Reduced ferredoxin + L-glutamine  (cytoplasm)
   Genes: CR65_RS0110335
   MetaNetX MNXR35431

3. Glyoxylate synthase, reversible, EC 2.3.3.9
   CoA + H+ + L-malate <-> Acetyl-CoA + glyoxylate + H2O  (cytoplasm)
   Genes: CR65_RS0115630
   MetaNetX MNXR3388

4. glyoxalate carboligase, EC 4.1.1.47
   2 glyoxylate + H+ -> 2-Hydroxy-3-oxopropanoate + CO2  (cytoplasm)
   Genes: CR65_RS0122740
   MetaNetX MNXR2736

5. hydroxypyruvate isomerase, EC 5.3.1.22
   3-hydroxypyruvate <-> 2-Hydroxy-3-oxopropanoate  (cytoplasm)
   Genes: CR65_RS0115975 or CR65_RS0122735
   MetaNetX MNXR3014

6. tartronate semialdehyde reductase irreversible
   2-Hydroxy-3-oxopropanoate + H+ + NADH -> D-glycerate + NAD+  (cytoplasm)
   Genes: CR65_RS0129175 or CR65_RS0122730 or CR65_RS0107595

7. tartronate semialdehyde reductase, NADP, EC 1.1.1.60
   2-Hydroxy-3-oxopropanoate + H+ + NADPH <-> D-glycerate + NADP+  (cytoplasm)
   Genes: CR65_RS0107595 or CR65_RS0122730 or CR65_RS0129175
   MetaNetX MNXR6034

8. Glyoxylate Oxidase
   glyoxylate + H2O + NAD+ -> 2 H+ + NADH + oxalate(2-)  (cytoplasm)
   Genes: CR65_RS0127475 or CR65_RS0100015 or CR65_RS0105880 or CR65_RS0126320 or CR65_RS0115035
   MetaNetX MNXR100304

9. Glycolate dehydrogenase (NAD), EC 1.1.1.26
   glyoxylate + H+ + NADH -> glycolate + NAD+  (cytoplasm)
   Genes: CR65_RS0119025 and CR65_RS0119025
   MetaNetX MNXR2759

10. Glycolate oxidase, EC 1.1.3.15
   glycolate + O2 -> glyoxylate + Hydrogen peroxide  (cytoplasm)
   Genes: unknown gene and CR65_RS0126535
   Rhea 25314; KEGG R00475; MetaNetX MNXR100338

11. Glycolate Dehydrogenase (NADP), EC 1.1.1.79
   glyoxylate + H+ + NADPH -> glycolate + NADP+  (cytoplasm)
   Genes: CR65_RS0119025 and CR65_RS0119025
   Rhea 10995; KEGG R00465; MetaNetX MNXR100332

12. Glycolate oxidase, EC 1.1.3.15
   glycolate + Ubiquinone-8 -> glyoxylate + Ubiquinol-8  (cytoplasm)
   Genes: CR65_RS0126535 and CR65_RS0126530 and CR65_RS0126525
   MetaNetX MNXR55600

13. Glycolate oxidase, EC 1.1.3.15
   glycolate + Menaquinone 8 -> glyoxylate + Menaquinol 8  (cytoplasm)
   Genes: CR65_RS0126535 and CR65_RS0126530 and CR65_RS0126525
   MetaNetX MNXR69173

14. Glycolate oxidase, EC 1.1.3.15
   2-Demethylmenaquinone 8 + glycolate -> 2-Demethylmenaquinol 8 + glyoxylate  (cytoplasm)
   Genes: CR65_RS0126535 and CR65_RS0126530 and CR65_RS0126525
   MetaNetX MNXR69174

15. Phosphoglycolate Phosphatase, EC 3.1.3.18
   2-phosphonatoglycolate(3-) + H2O -> glycolate + phosphate  (cytoplasm)
   Genes: CR65_RS0116270 or CR65_RS0101715
   MetaNetX MNXR4193

Genes: CR65_RS0123410, CR65_RS0123420, CR65_RS0123415, CR65_RS0125325, CR65_RS0125320, CR65_RS0110335, CR65_RS0122740, CR65_RS0127475, CR65_RS0100015, CR65_RS0105880, CR65_RS0126320, CR65_RS0115035, CR65_RS0115630, CR65_RS0119025, CR65_RS0126535, CR65_RS0126530, CR65_RS0126525, CR65_RS0115975, CR65_RS0122735, CR65_RS0116270, CR65_RS0101715, CR65_RS0129175, CR65_RS0122730, CR65_RS0107595

Subsystem: Glyoxylate and dicarboxylate metabolism